One subsystem of 1389922.10 (emmamglass/ProbioticsAndWomensHealth), a genome-scale metabolic model of Achromobacter mucicolens: 14 reactions and 35 genes.
The model file names no subsystems; reactions are grouped by the subsystem or pathway that their identifiers have in BiGG, VMH, KEGG or MetaCyc, so a group may be only a fragment of its pathway.
Identifiers like axo:NH44784_004391 are KEGG genes, often of other species, which seem to stand in for this genome's matching genes.

1. N-Succinyl-LL-2,6-diaminoheptanedioate amidohydrolase, EC 3.5.1.18
   N-Succinyl-L-2,6-diaminopimelate + H2O <-> LL-2,6-Diaminopimelate + Succinate  (cytosol)
   Genes: axo:NH44784_004391 or asw:CVS48_22180 or aho:Ahos_0196 or hra:EI982_10015 or sagi:MSA_17660 or ssb:SSUBM407_1650 or thep:DYI95_006775

2. DAPE, EC 5.1.1.7
   LL-2,6-Diaminopimelate <-> meso-2,6-Diaminopimelate  (cytosol)
   Genes: ais:BUW96_24505

3. DAP-decarboxylase, EC 4.1.1.20
   meso-2,6-Diaminopimelate + H+ -> L-Lysine + CO2  (cytosol)
   Genes: asw:CVS48_06740 or asw:CVS48_22510

4. N6-(L-1,3-Dicarboxypropyl)-L-Lysine:Nad+ Oxidoreductase (L-Lysine-Forming), EC 1.5.1.7
   Saccharopine + H2O + NAD <-> NADH + 2-Oxoglutarate + L-Lysine + H+  (cytosol)
   Genes: bxe:Bxe_A1992

5. 2-Aminoadipic Aminotransferase, EC 2.6.1.39
   2-Oxoglutarate + L-2-Aminoadipate <-> L-Glutamate + 2-Oxoadipate  (cytosol)
   Genes: cfm:BJL90_18620 or sus:Acid_0291 or achb:DVB37_26390 or rhz:RHPLAN_47570 or ctm:Cabther_A1999 or asw:CVS48_06895 or cthd:CDO33_18285 or anr:Ana3638_18210 or sti:Sthe_2225 or abac:LuPra_01103 or kbs:EPA93_25850

6. N-Succinyl-L-2,6-Diaminoheptanedioate:2-Oxoglutarate Amino-Transferase, EC 2.6.1.17
   2-Oxoglutarate + N-Succinyl-L-2,6-diaminopimelate <-> N-Succinyl-L-2-amino-6-oxopimelate + L-Glutamate  (cytosol)
   Genes: achb:DVB37_00380 or axy:AXYL_04066 or axy:AXYL_01974

7. Acetyl-L,L-diaminopimelate aminotransferase, EC 2.6.1.-
   N-acetyl-LL-2,6-diaminopimelate + 2-Oxoglutarate <-> L-Glutamate + L-2-Acetamido-6-oxopimelate  (cytosol)
   Genes: pbv:AR543_01350

8. Acetyl-CoA:L-2,3,4,5-tetrahydrodipicolinate N2-acetyltransferase, EC 2.3.1.89
   H2O + Acetyl-CoA + tetrahydrodipicolinate <-> L-2-Acetamido-6-oxopimelate + CoA  (cytosol)
   Genes: fsy:FsymDg_1057

9. Succinyl-Coa:2,3,4,5-Tetrahydropyridine-2,6-Dicarboxylate N-Succinyltransferase, EC 2.3.1.117
   tetrahydrodipicolinate + H2O + Succinyl-CoA <-> N-Succinyl-L-2-amino-6-oxopimelate + CoA  (cytosol)
   Genes: ais:BUW96_09590 or ais:BUW96_27710

10. Ll-Dap Aminotransferase, EC 2.6.1.83
   2-Oxoglutarate + LL-2,6-Diaminopimelate -> H2O + L-Glutamate + H+ + tetrahydrodipicolinate  (cytosol)
   Genes: ava:Ava_0017

11. (S)-2,3,4,5-tetrahydropyridine-2,6-dicarboxylate:NAD(P)+ oxidoreductase, EC 1.3.1.26
   NAD + tetrahydrodipicolinate <-> Dihydrodipicolinate + NADH + H+  (cytosol)
   Genes: adt:APT56_05545

12. (S)-2,3,4,5-tetrahydropyridine-2,6-dicarboxylate:NAD(P)+ oxidoreductase, EC 1.3.1.26
   NADP + tetrahydrodipicolinate <-> NADPH + H+ + Dihydrodipicolinate  (cytosol)
   Genes: adt:APT56_05545

13. Udp-N-Acetylmuramoyl-L-Alanyl-D-Glutamate:(L)-Meso-2,6-Diaminoheptanedioate Gamma-Ligase (Adp-Forming), EC 6.3.2.13
   ATP + meso-2,6-Diaminopimelate + UDP-N-acetylmuramoyl-L-alanyl-D-glutamate -> UDP-N-acetylmuramoyl-L-alanyl-D-gamma-glutamyl-meso-2-6-diaminopimelate + ADP + Phosphate + H+  (cytosol)
   Genes: ais:BUW96_21665

14. UDP-N-acetylmuramoyl-L-alanyl-D-glutamyl-meso-2,6-diaminopimeloyl-D-alanyl-D-alanine synthetase, EC 6.3.2.10, 6.3.2.15
   Ala-Ala + UDP-N-acetylmuramoyl-L-alanyl-D-gamma-glutamyl-meso-2-6-diaminopimelate + ATP <-> UDP-N-acetylmuramoyl-L-alanyl-D-glutamyl-6-carboxy-L-lysyl-D-alanyl- D-alanine + ADP + Phosphate + H+  (cytosol)
   Genes: net:Neut_0908 or halk:CUU95_12670 or hmo:HM1_1592 or ais:BUW96_21665

Genes: cfm:BJL90_18620, sus:Acid_0291, achb:DVB37_26390, rhz:RHPLAN_47570, ctm:Cabther_A1999, asw:CVS48_06895, cthd:CDO33_18285, anr:Ana3638_18210, sti:Sthe_2225, abac:LuPra_01103, kbs:EPA93_25850, net:Neut_0908, halk:CUU95_12670, hmo:HM1_1592, ais:BUW96_21665, asw:CVS48_06740, asw:CVS48_22510, axo:NH44784_004391, asw:CVS48_22180, aho:Ahos_0196, hra:EI982_10015, sagi:MSA_17660, ssb:SSUBM407_1650, thep:DYI95_006775, achb:DVB37_00380, axy:AXYL_04066, axy:AXYL_01974, ais:BUW96_09590, ais:BUW96_27710, fsy:FsymDg_1057, pbv:AR543_01350, bxe:Bxe_A1992, adt:APT56_05545, ais:BUW96_24505, ava:Ava_0017

Subsystem: Lysine biosynthesis